EMBL GEMs Salinivirga cyanobacteriivorans L21 Spi D4: Cell Envelope Biosynthesis
Organism: Salinivirga cyanobacteriivorans L21 Spi D4
126 reactions and 44 genes.
The model file names no subsystems; reactions are grouped by the subsystem or pathway that their identifiers have in BiGG, VMH, KEGG or MetaCyc, so a group may be only a fragment of its pathway.

1. 3-oxoacyl-[acyl-carrier-protein] reductase (n-C4:0) (3OAR40), EC 1.1.1.100
   Acetoacetyl-ACP + H+ + Nicotinamide adenine dinucleotide phosphate - reduced <-> (3R)-3-Hydroxyacyl-[acyl-carrier protein] + Nicotinamide adenine dinucleotide phosphate  (cytosol)
   Genes: WP_057951326.1 or WP_057951815.1 or WP_057954213.1 or WP_081421612.1

2. 3-hydroxyacyl-[acyl-carrier-protein] dehydratase (n-C4:0) (3HAD40), EC 4.2.1.58
   (3R)-3-Hydroxyacyl-[acyl-carrier protein] -> But-2-enoyl-[acyl-carrier protein] + H2O  (cytosol)
   Genes: WP_057953500.1

3. Enoyl-[acyl-carrier-protein] reductase (NADH) (n-C4:0) (EAR40x), EC 2.3.1.-
   But-2-enoyl-[acyl-carrier protein] + H+ + Nicotinamide adenine dinucleotide - reduced -> Butyryl-ACP (n-C4:0ACP) + Nicotinamide adenine dinucleotide  (cytosol)
   Genes: WP_057954063.1

4. 3-oxoacyl-[acyl-carrier-protein] synthase (n-C6:0) (3OAS60), EC 2.3.1.86
   Butyryl-ACP (n-C4:0ACP) + H+ + Malonyl-[acyl-carrier protein] -> 3-Oxohexanoyl-[acyl-carrier protein] + Acyl carrier protein + CO2  (cytosol)
   Genes: WP_057953121.1 or WP_057953440.1 or WP_057954364.1

5. 3-oxoacyl-[acyl-carrier-protein] reductase (n-C6:0) (3OAR60), EC 2.3.1.86
   3-Oxohexanoyl-[acyl-carrier protein] + H+ + Nicotinamide adenine dinucleotide phosphate - reduced <-> (R)-3-Hydroxyhexanoyl-[acyl-carrier protein] + Nicotinamide adenine dinucleotide phosphate  (cytosol)
   Genes: WP_057951326.1 or WP_057951815.1 or WP_057954213.1 or WP_081421612.1

6. 3-hydroxyacyl-[acyl-carrier-protein] dehydratase (n-C6:0) (3HAD60), EC 4.2.1.59
   (R)-3-Hydroxyhexanoyl-[acyl-carrier protein] -> H2O + Trans-Hex-2-enoyl-[acyl-carrier protein]  (cytosol)
   Genes: WP_057953500.1

7. Enoyl-[acyl-carrier-protein] reductase (NADH) (n-C6:0) (EAR60x), EC 2.3.1.-
   H+ + Nicotinamide adenine dinucleotide - reduced + Trans-Hex-2-enoyl-[acyl-carrier protein] -> Hexanoyl-ACP (n-C6:0ACP) + Nicotinamide adenine dinucleotide  (cytosol)
   Genes: WP_057954063.1

8. 3-oxoacyl-[acyl-carrier-protein] synthase (n-C8:0) (3OAS80), EC 2.3.1.86
   H+ + Hexanoyl-ACP (n-C6:0ACP) + Malonyl-[acyl-carrier protein] -> 3-Oxooctanoyl-[acyl-carrier protein] + Acyl carrier protein + CO2  (cytosol)
   Genes: WP_057953121.1 or WP_057953440.1 or WP_057954364.1

9. 3-oxoacyl-[acyl-carrier-protein] reductase (n-C8:0) (3OAR80), EC 2.3.1.86
   3-Oxooctanoyl-[acyl-carrier protein] + H+ + Nicotinamide adenine dinucleotide phosphate - reduced <-> (R)-3-Hydroxyoctanoyl-[acyl-carrier protein] + Nicotinamide adenine dinucleotide phosphate  (cytosol)
   Genes: WP_057951326.1 or WP_057951815.1 or WP_057954213.1 or WP_081421612.1

10. 3-hydroxyacyl-[acyl-carrier-protein] dehydratase (n-C8:0) (3HAD80), EC 4.2.1.59
   (R)-3-Hydroxyoctanoyl-[acyl-carrier protein] -> H2O + Trans-Oct-2-enoyl-[acyl-carrier protein]  (cytosol)
   Genes: WP_057953500.1

11. Enoyl-[acyl-carrier-protein] reductase (NADH) (n-C8:0) (EAR80x), EC 2.3.1.-
   H+ + Nicotinamide adenine dinucleotide - reduced + Trans-Oct-2-enoyl-[acyl-carrier protein] -> Nicotinamide adenine dinucleotide + Octanoyl-ACP (n-C8:0ACP)  (cytosol)
   Genes: WP_057954063.1

12. 3-oxoacyl-[acyl-carrier-protein] synthase (n-C10:0) (3OAS100), EC 2.3.1.86
   H+ + Malonyl-[acyl-carrier protein] + Octanoyl-ACP (n-C8:0ACP) -> 3-Oxodecanoyl-[acyl-carrier protein] + Acyl carrier protein + CO2  (cytosol)
   Genes: WP_057953121.1 or WP_057953440.1 or WP_057954364.1

13. 3-oxoacyl-[acyl-carrier-protein] reductase (n-C10:0) (3OAR100), EC 2.3.1.86
   3-Oxodecanoyl-[acyl-carrier protein] + H+ + Nicotinamide adenine dinucleotide phosphate - reduced <-> (R)-3-Hydroxydecanoyl-[acyl-carrier protein] + Nicotinamide adenine dinucleotide phosphate  (cytosol)
   Genes: WP_057951326.1 or WP_057951815.1 or WP_057954213.1 or WP_081421612.1

14. 3-hydroxyacyl-[acyl-carrier-protein] dehydratase (n-C10:0) (3HAD100), EC 4.2.1.59
   (R)-3-Hydroxydecanoyl-[acyl-carrier protein] -> H2O + Trans-Dec-2-enoyl-[acyl-carrier protein]  (cytosol)
   Genes: WP_057953500.1

15. Enoyl-[acyl-carrier-protein] reductase (NADH) (n-C10:0) (EAR100x), EC 2.3.1.-
   H+ + Nicotinamide adenine dinucleotide - reduced + Trans-Dec-2-enoyl-[acyl-carrier protein] -> Decanoyl-ACP (n-C10:0ACP) + Nicotinamide adenine dinucleotide  (cytosol)
   Genes: WP_057954063.1

16. 3-oxoacyl-[acyl-carrier-protein] synthase (n-C12:0) (3OAS120), EC 2.3.1.86
   Decanoyl-ACP (n-C10:0ACP) + H+ + Malonyl-[acyl-carrier protein] -> 3-Oxododecanoyl-[acyl-carrier protein] + Acyl carrier protein + CO2  (cytosol)
   Genes: WP_057953121.1 or WP_057953440.1 or WP_057954364.1

17. 3-oxoacyl-[acyl-carrier-protein] reductase (n-C12:0) (3OAR120), EC 2.3.1.86
   3-Oxododecanoyl-[acyl-carrier protein] + H+ + Nicotinamide adenine dinucleotide phosphate - reduced <-> (R)-3-Hydroxydodecanoyl-[acyl-carrier protein] + Nicotinamide adenine dinucleotide phosphate  (cytosol)
   Genes: WP_057951326.1 or WP_057951815.1 or WP_057954213.1 or WP_081421612.1

18. 3-hydroxyacyl-[acyl-carrier-protein] dehydratase (n-C12:0) (3HAD120), EC 4.2.1.59
   (R)-3-Hydroxydodecanoyl-[acyl-carrier protein] -> H2O + Trans-Dodec-2-enoyl-[acyl-carrier protein]  (cytosol)
   Genes: WP_057953500.1

19. Enoyl-[acyl-carrier-protein] reductase (NADH) (n-C12:0) (EAR120x), EC 2.3.1.-
   H+ + Nicotinamide adenine dinucleotide - reduced + Trans-Dodec-2-enoyl-[acyl-carrier protein] -> Dodecanoyl-ACP (n-C12:0ACP) + Nicotinamide adenine dinucleotide  (cytosol)
   Genes: WP_057954063.1

20. 3-oxoacyl-[acyl-carrier-protein] synthase (n-C14:0) (3OAS140), EC 2.3.1.86
   Dodecanoyl-ACP (n-C12:0ACP) + H+ + Malonyl-[acyl-carrier protein] -> 3-Oxotetradecanoyl-[acyl-carrier protein] + Acyl carrier protein + CO2  (cytosol)
   Genes: WP_057953121.1 or WP_057953440.1 or WP_057954364.1

21. 3-oxoacyl-[acyl-carrier-protein] reductase (n-C14:0) (3OAR140), EC 2.3.1.86
   3-Oxotetradecanoyl-[acyl-carrier protein] + H+ + Nicotinamide adenine dinucleotide phosphate - reduced <-> (R)-3-Hydroxytetradecanoyl-[acyl-carrier protein] + Nicotinamide adenine dinucleotide phosphate  (cytosol)
   Genes: WP_057951326.1 or WP_057951815.1 or WP_057954213.1 or WP_081421612.1

22. 3-hydroxyacyl-[acyl-carrier-protein] dehydratase (n-C14:0) (3HAD140), EC 4.2.1.59
   (R)-3-Hydroxytetradecanoyl-[acyl-carrier protein] -> H2O + Trans-Tetradec-2-enoyl-[acyl-carrier protein]  (cytosol)
   Genes: WP_057953500.1

23. Enoyl-[acyl-carrier-protein] reductase (NADH) (n-C14:0) (EAR140x), EC 2.3.1.-
   H+ + Nicotinamide adenine dinucleotide - reduced + Trans-Tetradec-2-enoyl-[acyl-carrier protein] -> Myristoyl-ACP (n-C14:0ACP) + Nicotinamide adenine dinucleotide  (cytosol)
   Genes: WP_057954063.1

24. 3-oxoacyl-[acyl-carrier-protein] synthase (n-C16:0) (3OAS160), EC 2.3.1.86
   H+ + Malonyl-[acyl-carrier protein] + Myristoyl-ACP (n-C14:0ACP) -> 3-Oxohexadecanoyl-[acyl-carrier protein] + Acyl carrier protein + CO2  (cytosol)
   Genes: WP_057953121.1 or WP_057953440.1 or WP_057954364.1

25. 3-oxoacyl-[acyl-carrier-protein] reductase (n-C16:0) (3OAR160), EC 2.3.1.86
   3-Oxohexadecanoyl-[acyl-carrier protein] + H+ + Nicotinamide adenine dinucleotide phosphate - reduced <-> R-3-hydroxypalmitoyl-[acyl-carrier protein] + Nicotinamide adenine dinucleotide phosphate  (cytosol)
   Genes: WP_057951326.1 or WP_057951815.1 or WP_057954213.1 or WP_081421612.1

26. 3-hydroxyacyl-[acyl-carrier-protein] dehydratase (n-C16:0) (3HAD160), EC 4.2.1.59
   R-3-hydroxypalmitoyl-[acyl-carrier protein] -> H2O + Trans-Hexadec-2-enoyl-[acyl-carrier protein]  (cytosol)
   Genes: WP_057953500.1

27. Enoyl-[acyl-carrier-protein] reductase (NADH) (n-C16:0) (EAR160x), EC 1.3.1.9
   H+ + Nicotinamide adenine dinucleotide - reduced + Trans-Hexadec-2-enoyl-[acyl-carrier protein] -> Nicotinamide adenine dinucleotide + Palmitoyl-ACP (n-C16:0ACP)  (cytosol)
   Genes: WP_057954063.1

28. 3-oxoacyl-[acyl-carrier-protein] synthase (n-C18:0) (3OAS180), EC 2.3.1.41
   H+ + Malonyl-[acyl-carrier protein] + Palmitoyl-ACP (n-C16:0ACP) -> 3-Oxooctadecanoyl-[acyl-carrier protein] + Acyl carrier protein + CO2  (cytosol)
   Genes: WP_057953121.1 or WP_057953440.1 or WP_057954364.1

29. 3-oxoacyl-[acyl-carrier-protein] reductase (n-C18:0) (3OAR180), EC 1.1.1.100
   3-Oxooctadecanoyl-[acyl-carrier protein] + H+ + Nicotinamide adenine dinucleotide phosphate - reduced <-> (R)-3-Hydroxyoctadecanoyl-[acyl-carrier protein] + Nicotinamide adenine dinucleotide phosphate  (cytosol)
   Genes: WP_057951326.1 or WP_057951815.1 or WP_057954213.1 or WP_081421612.1

30. 3-hydroxyacyl-[acyl-carrier-protein] dehydratase (n-C18:0) (3HAD180), EC 4.2.1.61
   (R)-3-Hydroxyoctadecanoyl-[acyl-carrier protein] -> H2O + Trans-octadec-2-enoyl-[acyl-carrier protein]  (cytosol)
   Genes: WP_057953500.1

31. Enoyl-[acyl-carrier-protein] reductase (NADH) (n-C18:0) (EAR180x), EC 1.3.1.9
   H+ + Nicotinamide adenine dinucleotide - reduced + Trans-octadec-2-enoyl-[acyl-carrier protein] -> Nicotinamide adenine dinucleotide + Octadecanoyl-ACP (n-C18:0ACP)  (cytosol)
   Genes: WP_057954063.1

32. Enoyl-[acyl-carrier-protein] reductase (NADPH) (n-C18:0) (EAR180y), EC 1.3.1.10
   H+ + Nicotinamide adenine dinucleotide phosphate - reduced + Trans-octadec-2-enoyl-[acyl-carrier protein] -> Nicotinamide adenine dinucleotide phosphate + Octadecanoyl-ACP (n-C18:0ACP)  (cytosol)
   Genes: WP_057954063.1

33. Acyl-[acyl-carrier-protein] synthetase (n-C14:0) (AACPS1), EC 6.2.1.20
   Acyl carrier protein + ATP + Tetradecanoate (n-C14:0) -> AMP + Myristoyl-ACP (n-C14:0ACP) + Diphosphate  (cytosol)
   Genes: WP_057954469.1

34. Fatty-acyl-ACP hydrolase (FA140ACPHi), EC 3.1.2.14
   H2O + Myristoyl-ACP (n-C14:0ACP) -> Acyl carrier protein + H+ + Tetradecanoate (n-C14:0)  (cytosol)
   Genes: WP_057952351.1

35. Acyl-[acyl-carrier-protein] synthetase  (n-C14:1) (AACPS2), EC 6.2.1.20
   Acyl carrier protein + ATP + Tetradecenoate (n-C14:1) -> AMP + Diphosphate + Cis-tetradec-7-enoyl-[acyl-carrier protein] (n-C14:1)  (cytosol)
   Genes: WP_057954469.1

36. 3-oxoacyl-[acyl-carrier-protein] synthase (n-C16:1) (3OAS161), EC 2.3.1.41
   H+ + Malonyl-[acyl-carrier protein] + Cis-tetradec-7-enoyl-[acyl-carrier protein] (n-C14:1) -> 3-oxo-cis-palm-9-eoyl-[acyl-carrier protein] + Acyl carrier protein + CO2  (cytosol)
   Genes: WP_057953121.1 or WP_057953440.1 or WP_057954364.1

37. 3-oxoacyl-[acyl-carrier-protein] reductase (n-C16:1) (3OAR161), EC 1.1.1.100
   3-oxo-cis-palm-9-eoyl-[acyl-carrier protein] + H+ + Nicotinamide adenine dinucleotide phosphate - reduced -> (R)-3-hydroxy-cis-palm-9-eoyl-[acyl-carrier protein] + Nicotinamide adenine dinucleotide phosphate  (cytosol)
   Genes: WP_057951326.1 or WP_057951815.1 or WP_057954213.1 or WP_081421612.1

38. 3-hydroxyacyl-[acyl-carrier-protein] dehydratase (n-C16:1) (3HAD161), EC 4.2.1.61
   (R)-3-hydroxy-cis-palm-9-eoyl-[acyl-carrier protein] -> H2O + Trans-3-cis-9-palmitoleoyl-[acyl-carrier protein]  (cytosol)
   Genes: WP_057953500.1

39. Enoyl-[acyl-carrier-protein] reductase (NADH) (n-C16:1) (EAR161x), EC 1.3.1.9
   H+ + Nicotinamide adenine dinucleotide - reduced + Trans-3-cis-9-palmitoleoyl-[acyl-carrier protein] -> Cis-hexadec-9-enoyl-[acyl-carrier protein] (n-C16:1) + Nicotinamide adenine dinucleotide  (cytosol)
   Genes: WP_057954063.1

40. 3-oxoacyl-[acyl-carrier-protein] synthase (n-C18:1) (3OAS181), EC 2.3.1.179
   H+ + Cis-hexadec-9-enoyl-[acyl-carrier protein] (n-C16:1) + Malonyl-[acyl-carrier protein] -> 3-oxo-cis-vacc-11-enoyl-[acyl-carrier protein] + Acyl carrier protein + CO2  (cytosol)
   Genes: WP_057953121.1 or WP_057953440.1 or WP_057954364.1

41. 3-oxoacyl-[acyl-carrier-protein] reductase (n-C18:1) (3OAR181), EC 1.1.1.100
   3-oxo-cis-vacc-11-enoyl-[acyl-carrier protein] + H+ + Nicotinamide adenine dinucleotide phosphate - reduced -> (R)-3-hydroxy-cis-vacc-11-enoyl-[acyl-carrier protein] + Nicotinamide adenine dinucleotide phosphate  (cytosol)
   Genes: WP_057951326.1 or WP_057951815.1 or WP_057954213.1 or WP_081421612.1

42. 3-hydroxyacyl-[acyl-carrier-protein] dehydratase (n-C18:1) (3HAD181), EC 4.2.1.61
   (R)-3-hydroxy-cis-vacc-11-enoyl-[acyl-carrier protein] -> H2O + Trans-3-cis-11-vacceoyl-[acyl-carrier protein]  (cytosol)
   Genes: WP_057953500.1

43. Enoyl-[acyl-carrier-protein] reductase (NADH) (n-C18:1) (EAR181x), EC 1.3.1.9
   H+ + Nicotinamide adenine dinucleotide - reduced + Trans-3-cis-11-vacceoyl-[acyl-carrier protein] -> Nicotinamide adenine dinucleotide + Cis-octadec-11-enoyl-[acyl-carrier protein] (n-C18:1)  (cytosol)
   Genes: WP_057954063.1

44. Enoyl-[acyl-carrier-protein] reductase (NADPH) (n-C18:1) (EAR181y), EC 1.3.1.10
   H+ + Nicotinamide adenine dinucleotide phosphate - reduced + Trans-3-cis-11-vacceoyl-[acyl-carrier protein] -> Nicotinamide adenine dinucleotide phosphate + Cis-octadec-11-enoyl-[acyl-carrier protein] (n-C18:1)  (cytosol)
   Genes: WP_057954063.1

45. Acyl-[acyl-carrier-protein] synthetase  (n-C16:0) (AACPS3), EC 6.2.1.20
   Acyl carrier protein + ATP + Hexadecanoate (n-C16:0) -> AMP + Palmitoyl-ACP (n-C16:0ACP) + Diphosphate  (cytosol)
   Genes: WP_057954469.1

46. Fatty-acyl-ACP hydrolase (FA160ACPHi), EC 3.1.2.14
   H2O + Palmitoyl-ACP (n-C16:0ACP) -> Acyl carrier protein + H+ + Hexadecanoate (n-C16:0)  (cytosol)
   Genes: WP_057952351.1

47. Acyl-[acyl-carrier-protein] synthetase  (n-C16:1) (AACPS4)
   Acyl carrier protein + ATP + Hexadecenoate (n-C16:1) -> AMP + Cis-hexadec-9-enoyl-[acyl-carrier protein] (n-C16:1) + Diphosphate  (cytosol)
   Genes: WP_057954469.1

48. Fatty-acyl-ACP hydrolase (FA161ACPHi), EC 3.1.2.14
   H2O + Cis-hexadec-9-enoyl-[acyl-carrier protein] (n-C16:1) -> Acyl carrier protein + H+ + Hexadecenoate (n-C16:1)  (cytosol)
   Genes: WP_057952351.1

49. Acyl-[acyl-carrier-protein] synthetase  (n-C18:1) (AACPS5)
   Acyl carrier protein + ATP + Octadecenoate (n-C18:1) -> AMP + Cis-octadec-11-enoyl-[acyl-carrier protein] (n-C18:1) + Diphosphate  (cytosol)
   Genes: WP_057954469.1

50. Acyl-[acyl-carrier-protein] synthetase  (n-C18:0) (AACPS6), EC 6.2.1.20
   Acyl carrier protein + ATP + Octadecanoate (n-C18:0) -> AMP + Octadecanoyl-ACP (n-C18:0ACP) + Diphosphate  (cytosol)
   Genes: WP_057954469.1

51. Acyl-[acyl-carrier-protein] synthetase  (n-C12:0) (AACPS7), EC 6.2.1.
   Acyl carrier protein + ATP + Dodecanoate (n-C12:0) -> AMP + Dodecanoyl-ACP (n-C12:0ACP) + Diphosphate  (cytosol)
   Genes: WP_057954469.1

52. Fatty-acyl-ACP hydrolase (FA120ACPHi), EC 3.1.2.21
   Dodecanoyl-ACP (n-C12:0ACP) + H2O -> Acyl carrier protein + Dodecanoate (n-C12:0) + H+  (cytosol)
   Genes: WP_057952351.1

53. Acyl-[acyl-carrier-protein] synthetase  (n-C10:0) (AACPS8), EC 6.2.1.20
   Acyl carrier protein + ATP + Decanoate (n-C10:0) -> AMP + Decanoyl-ACP (n-C10:0ACP) + Diphosphate  (cytosol)
   Genes: WP_057954469.1

54. Fatty-acyl-ACP hydrolase (FA100ACPHi), EC 3.1.2.21
   Decanoyl-ACP (n-C10:0ACP) + H2O -> Acyl carrier protein + Decanoate (n-C10:0) + H+  (cytosol)
   Genes: WP_057952351.1

55. Acyl-[acyl-carrier-protein] synthetase  (n-C8:0) (AACPS9), EC 6.2.1.
   Acyl carrier protein + ATP + Octanoate (n-C8:0) -> AMP + Octanoyl-ACP (n-C8:0ACP) + Diphosphate  (cytosol)
   Genes: WP_057954469.1

56. Fatty-acyl-ACP hydrolase (FA80ACPHi), EC 3.1.2.21
   H2O + Octanoyl-ACP (n-C8:0ACP) -> Acyl carrier protein + H+ + Octanoate (n-C8:0)  (cytosol)
   Genes: WP_057952351.1

57. Enoyl-[acyl-carrier-protein] reductase (NADPH) (n-C16:1) (EAR161y), EC 1.3.1.10
   H+ + Nicotinamide adenine dinucleotide phosphate - reduced + Trans-3-cis-9-palmitoleoyl-[acyl-carrier protein] -> Cis-hexadec-9-enoyl-[acyl-carrier protein] (n-C16:1) + Nicotinamide adenine dinucleotide phosphate  (cytosol)
   Genes: WP_057954063.1

58. Fatty-acyl-ACP hydrolase (FA141ACPHi), EC 3.1.2.14
   H2O + Cis-tetradec-7-enoyl-[acyl-carrier protein] (n-C14:1) -> Acyl carrier protein + H+ + Tetradecenoate (n-C14:1)  (cytosol)
   Genes: WP_057952351.1

59. Enoyl-[acyl-carrier-protein] reductase (NADPH) (n-C16:0) (EAR160y), EC 1.3.1.10
   H+ + Nicotinamide adenine dinucleotide phosphate - reduced + Trans-Hexadec-2-enoyl-[acyl-carrier protein] -> Nicotinamide adenine dinucleotide phosphate + Palmitoyl-ACP (n-C16:0ACP)  (cytosol)
   Genes: WP_057954063.1

60. Enoyl-[acyl-carrier-protein] reductase (NADPH) (n-C14:0) (EAR140y), EC 2.3.1.86
   H+ + Nicotinamide adenine dinucleotide phosphate - reduced + Trans-Tetradec-2-enoyl-[acyl-carrier protein] -> Myristoyl-ACP (n-C14:0ACP) + Nicotinamide adenine dinucleotide phosphate  (cytosol)
   Genes: WP_057954063.1

61. Enoyl-[acyl-carrier-protein] reductase (NADPH) (n-C12:0) (EAR120y), EC 2.3.1.86
   H+ + Nicotinamide adenine dinucleotide phosphate - reduced + Trans-Dodec-2-enoyl-[acyl-carrier protein] -> Dodecanoyl-ACP (n-C12:0ACP) + Nicotinamide adenine dinucleotide phosphate  (cytosol)
   Genes: WP_057954063.1

62. Enoyl-[acyl-carrier-protein] reductase (NADPH) (n-C10:0) (EAR100y), EC 2.3.1.86
   H+ + Nicotinamide adenine dinucleotide phosphate - reduced + Trans-Dec-2-enoyl-[acyl-carrier protein] -> Decanoyl-ACP (n-C10:0ACP) + Nicotinamide adenine dinucleotide phosphate  (cytosol)
   Genes: WP_057954063.1

63. Trans-2-decenoyl-ACP isomerase (T2DECAI)
   Trans-Dec-2-enoyl-[acyl-carrier protein] <-> Cis-dec-3-enoyl-[acyl-carrier protein] (n-C10:1)  (cytosol)
   Genes: WP_057953500.1

64. 3-oxoacyl-[acyl-carrier-protein] synthase (n-C12:1) (3OAS121), EC 2.3.1.41
   Cis-dec-3-enoyl-[acyl-carrier protein] (n-C10:1) + H+ + Malonyl-[acyl-carrier protein] -> 3-oxo-cis-dodec-5-enoyl-[acyl-carrier protein] + Acyl carrier protein + CO2  (cytosol)
   Genes: WP_057953121.1 or WP_057953440.1 or WP_057954364.1

65. 3-oxoacyl-[acyl-carrier-protein] reductase (n-C12:1) (3OAR121), EC 1.1.1.100
   3-oxo-cis-dodec-5-enoyl-[acyl-carrier protein] + H+ + Nicotinamide adenine dinucleotide phosphate - reduced -> (R)-3-hydroxy-cis-dodec-5-enoyl-[acyl-carrier protein] + Nicotinamide adenine dinucleotide phosphate  (cytosol)
   Genes: WP_057951326.1 or WP_057951815.1 or WP_057954213.1 or WP_081421612.1

66. 3-hydroxyacyl-[acyl-carrier-protein] dehydratase (n-C12:1) (3HAD121), EC 4.2.1.61
   (R)-3-hydroxy-cis-dodec-5-enoyl-[acyl-carrier protein] -> H2O + Trans-3-cis-5-dodecenoyl-[acyl-carrier protein]  (cytosol)
   Genes: WP_057953500.1

67. Enoyl-[acyl-carrier-protein] reductase (NADH) (n-C12:1) (EAR121x), EC 1.3.1.9
   H+ + Nicotinamide adenine dinucleotide - reduced + Trans-3-cis-5-dodecenoyl-[acyl-carrier protein] -> Cis-dodec-5-enoyl-[acyl-carrier protein] (n-C12:1) + Nicotinamide adenine dinucleotide  (cytosol)
   Genes: WP_057954063.1

68. 3-oxoacyl-[acyl-carrier-protein] synthase (n-C14:1) (3OAS141), EC 2.3.1.41
   Cis-dodec-5-enoyl-[acyl-carrier protein] (n-C12:1) + H+ + Malonyl-[acyl-carrier protein] -> 3-oxo-cis-myristol-7-eoyl-[acyl-carrier protein] + Acyl carrier protein + CO2  (cytosol)
   Genes: WP_057953121.1 or WP_057953440.1 or WP_057954364.1

69. 3-oxoacyl-[acyl-carrier-protein] reductase (n-C14:1) (3OAR141), EC 1.1.1.100
   3-oxo-cis-myristol-7-eoyl-[acyl-carrier protein] + H+ + Nicotinamide adenine dinucleotide phosphate - reduced -> (R)-3-hydroxy-cis-myristol-7-eoyl-[acyl-carrier protein] + Nicotinamide adenine dinucleotide phosphate  (cytosol)
   Genes: WP_057951326.1 or WP_057951815.1 or WP_057954213.1 or WP_081421612.1

70. 3-hydroxyacyl-[acyl-carrier-protein] dehydratase (n-C14:1) (3HAD141), EC 4.2.1.61
   (R)-3-hydroxy-cis-myristol-7-eoyl-[acyl-carrier protein] -> H2O + Trans-3-cis-7-myristoleoyl-[acyl-carrier protein]  (cytosol)
   Genes: WP_057953500.1

71. Enoyl-[acyl-carrier-protein] reductase (NADH) (n-C14:1) (EAR141x), EC 1.3.1.9
   H+ + Nicotinamide adenine dinucleotide - reduced + Trans-3-cis-7-myristoleoyl-[acyl-carrier protein] -> Nicotinamide adenine dinucleotide + Cis-tetradec-7-enoyl-[acyl-carrier protein] (n-C14:1)  (cytosol)
   Genes: WP_057954063.1

72. Enoyl-[acyl-carrier-protein] reductase (NADPH) (n-C14:1) (EAR141y), EC 1.3.1.10
   H+ + Nicotinamide adenine dinucleotide phosphate - reduced + Trans-3-cis-7-myristoleoyl-[acyl-carrier protein] -> Nicotinamide adenine dinucleotide phosphate + Cis-tetradec-7-enoyl-[acyl-carrier protein] (n-C14:1)  (cytosol)
   Genes: WP_057954063.1

73. Enoyl-[acyl-carrier-protein] reductase (NADPH) (n-C12:1) (EAR121y), EC 1.3.1.10
   H+ + Nicotinamide adenine dinucleotide phosphate - reduced + Trans-3-cis-5-dodecenoyl-[acyl-carrier protein] -> Cis-dodec-5-enoyl-[acyl-carrier protein] (n-C12:1) + Nicotinamide adenine dinucleotide phosphate  (cytosol)
   Genes: WP_057954063.1

74. Enoyl-[acyl-carrier-protein] reductase (NADPH) (n-C8:0) (EAR80y), EC 2.3.1.86
   H+ + Nicotinamide adenine dinucleotide phosphate - reduced + Trans-Oct-2-enoyl-[acyl-carrier protein] -> Nicotinamide adenine dinucleotide phosphate + Octanoyl-ACP (n-C8:0ACP)  (cytosol)
   Genes: WP_057954063.1

75. Enoyl-[acyl-carrier-protein] reductase (NADPH) (n-C6:0) (EAR60y), EC 2.3.1.86
   H+ + Nicotinamide adenine dinucleotide phosphate - reduced + Trans-Hex-2-enoyl-[acyl-carrier protein] -> Hexanoyl-ACP (n-C6:0ACP) + Nicotinamide adenine dinucleotide phosphate  (cytosol)
   Genes: WP_057954063.1

76. Enoyl-[acyl-carrier-protein] reductase (NADPH) (n-C4:0) (EAR40y), EC 2.3.1.86
   But-2-enoyl-[acyl-carrier protein] + H+ + Nicotinamide adenine dinucleotide phosphate - reduced -> Butyryl-ACP (n-C4:0ACP) + Nicotinamide adenine dinucleotide phosphate  (cytosol)
   Genes: WP_057954063.1

77. D-alanine-D-alanine ligase (reversible) (ALAALAr), EC 6.3.2.4
   2 D-Alanine + ATP <-> ADP + D-Alanyl-D-alanine + H+ + Phosphate  (cytosol)
   Genes: WP_057951968.1 or WP_057952801.1

78. UDP-N-acetylmuramoyl-L-alanyl-D-glutamyl-meso-2,6-diaminopimeloyl-D-alanyl-D-alanine synthetase (UGMDDS), EC 6.3.2.10
   D-Alanyl-D-alanine + ATP + UDP-N-acetylmuramoyl-L-alanyl-D-gamma-glutamyl-meso-2,6-diaminopimelate -> ADP + H+ + Phosphate + UDP-N-acetylmuramoyl-L-alanyl-D-glutamyl-meso-2,6-diaminopimeloyl-D-alanyl-D-alanine  (cytosol)
   Genes: WP_057954481.1

79. Phospho-N-acetylmuramoyl-pentapeptide-transferase (meso-2,6-diaminopimelate) (PAPPT3), EC 2.7.8.13
   Undecaprenyl phosphate + UDP-N-acetylmuramoyl-L-alanyl-D-glutamyl-meso-2,6-diaminopimeloyl-D-alanyl-D-alanine -> Undecaprenyl-diphospho-N-acetylmuramoyl-L-alanyl-D-glutamyl-meso-2,6-diaminopimeloyl-D-alanyl-D-alanine + UMP  (cytosol)
   Genes: WP_057952645.1

80. UDP-N-acetylglucosamine-N-acetylmuramyl-(pentapeptide)pyrophosphoryl-undecaprenol N-acetylglucosamine transferase (UAGPT3), EC 2.4.1.227
   UDP-N-acetyl-D-glucosamine + Undecaprenyl-diphospho-N-acetylmuramoyl-L-alanyl-D-glutamyl-meso-2,6-diaminopimeloyl-D-alanyl-D-alanine -> H+ + Undecaprenyl-diphospho-N-acetylmuramoyl-(N-acetylglucosamine)-L-ala-D-glu-meso-2,6-diaminopimeloyl-D-ala-D-ala + UDP  (cytosol)
   Genes: WP_057952647.1

81. Fatty-acid-CoA ligase (decanoate transport via vectoral Co-A coupling) (FACOAL100t2pp)
   ATP [cytosol] + Coenzyme A [cytosol] + Decanoate (n-C10:0) [periplasm] + H+ [periplasm] -> AMP [cytosol] + Decanoyl-CoA (n-C10:0CoA) [cytosol] + H+ [cytosol] + Diphosphate [cytosol]
   Genes: WP_057951945.1 or WP_057954925.1

82. Fatty-acid-CoA thioesterase (decanoate) (FACOAE100), EC 3.1.2.2
   Decanoyl-CoA (n-C10:0CoA) + H2O -> Coenzyme A + Decanoate (n-C10:0) + H+  (cytosol)

83. Fatty-acid-CoA ligase (dodecanoate transport via vectoral Co-A coupling) (FACOAL120t2pp)
   ATP [cytosol] + Coenzyme A [cytosol] + Dodecanoate (n-C12:0) [periplasm] + H+ [periplasm] -> AMP [cytosol] + Dodecanoyl-CoA (n-C12:0CoA) [cytosol] + H+ [cytosol] + Diphosphate [cytosol]
   Genes: WP_057951945.1 or WP_057954925.1

84. Fatty-acid-CoA ligase (tetradecanoate transport via vectoral Co-A coupling) (FACOAL140t2pp)
   ATP [cytosol] + Coenzyme A [cytosol] + H+ [periplasm] + Tetradecanoate (n-C14:0) [periplasm] -> AMP [cytosol] + H+ [cytosol] + Diphosphate [cytosol] + Tetradecanoyl-CoA (n-C14:0CoA) [cytosol]
   Genes: WP_057951945.1 or WP_057954925.1

85. Fatty-acid-CoA thioesterase (tetradecanoate) (FACOAE140), EC 3.1.2.2
   H2O + Tetradecanoyl-CoA (n-C14:0CoA) -> Coenzyme A + H+ + Tetradecanoate (n-C14:0)  (cytosol)

86. Fatty-acid-CoA ligase (tetradecenoate transport via vectoral Co-A coupling) (FACOAL141t2pp)
   ATP [cytosol] + Coenzyme A [cytosol] + H+ [periplasm] + Tetradecenoate (n-C14:1) [periplasm] -> AMP [cytosol] + H+ [cytosol] + Diphosphate [cytosol] + Tetradecenoyl-CoA (n-C14:1CoA) [cytosol]
   Genes: WP_057951945.1 or WP_057954925.1

87. Fatty-acid-CoA ligase (hexadecanoate transport via vectoral Co-A coupling) (FACOAL160t2pp)
   ATP [cytosol] + Coenzyme A [cytosol] + H+ [periplasm] + Hexadecanoate (n-C16:0) [periplasm] -> AMP [cytosol] + H+ [cytosol] + Palmitoyl-CoA (n-C16:0CoA) [cytosol] + Diphosphate [cytosol]
   Genes: WP_057951945.1 or WP_057954925.1

88. Fatty-acid-CoA thioesterase (hexadecanoate) (FACOAE160), EC 3.1.2.22
   H2O + Palmitoyl-CoA (n-C16:0CoA) -> Coenzyme A + H+ + Hexadecanoate (n-C16:0)  (cytosol)

89. Fatty-acid-CoA ligase (hexadecenoate transport via vectoral Co-A coupling) (FACOAL161t2pp)
   ATP [cytosol] + Coenzyme A [cytosol] + H+ [periplasm] + Hexadecenoate (n-C16:1) [periplasm] -> AMP [cytosol] + H+ [cytosol] + Hexadecenoyl-CoA (n-C16:1CoA) [cytosol] + Diphosphate [cytosol]
   Genes: WP_057951945.1 or WP_057954925.1

90. Fatty-acid-CoA thioesterase (hexadecenoate) (FACOAE161)
   H2O + Hexadecenoyl-CoA (n-C16:1CoA) -> Coenzyme A + H+ + Hexadecenoate (n-C16:1)  (cytosol)

91. Fatty-acid-CoA ligase (octadecanoate transport via vectoral Co-A coupling) (FACOAL180t2pp)
   ATP [cytosol] + Coenzyme A [cytosol] + H+ [periplasm] + Octadecanoate (n-C18:0) [periplasm] -> AMP [cytosol] + H+ [cytosol] + Diphosphate [cytosol] + Stearoyl-CoA (n-C18:0CoA) [cytosol]
   Genes: WP_057951945.1 or WP_057954925.1

92. Fatty-acid-CoA ligase (octadecenoate transport via vectoral Co-A coupling) (FACOAL181t2pp)
   ATP [cytosol] + Coenzyme A [cytosol] + H+ [periplasm] + Octadecenoate (n-C18:1) [periplasm] -> AMP [cytosol] + H+ [cytosol] + Octadecenoyl-CoA (n-C18:1CoA) [cytosol] + Diphosphate [cytosol]
   Genes: WP_057951945.1 or WP_057954925.1

93. Fatty-acid-CoA thioesterase (octadecenoate) (FACOAE181)
   H2O + Octadecenoyl-CoA (n-C18:1CoA) -> Coenzyme A + H+ + Octadecenoate (n-C18:1)  (cytosol)

94. Fatty-acid-CoA ligase (hexanoate transport via vectoral Co-A coupling) (FACOAL60t2pp)
   ATP [cytosol] + Coenzyme A [cytosol] + H+ [periplasm] + Hexanoate (n-C6:0) [periplasm] -> AMP [cytosol] + H+ [cytosol] + Hexanoyl-CoA (n-C6:0CoA) [cytosol] + Diphosphate [cytosol]
   Genes: WP_057951945.1 or WP_057954925.1

95. Fatty-acid-CoA ligase (octanoate transport via vectoral Co-A coupling) (FACOAL80t2pp)
   ATP [cytosol] + Coenzyme A [cytosol] + H+ [periplasm] + Octanoate (n-C8:0) [periplasm] -> AMP [cytosol] + H+ [cytosol] + Octanoyl-CoA (n-C8:0CoA) [cytosol] + Diphosphate [cytosol]
   Genes: WP_057951945.1 or WP_057954925.1

96. Glucosamine-1-phosphate N-acetyltransferase (G1PACT), EC 2.3.1.157
   Acetyl-CoA + D-Glucosamine 1-phosphate -> N-Acetyl-D-glucosamine 1-phosphate + Coenzyme A + H+  (cytosol)
   Genes: WP_057952765.1

97. UDP-N-acetylglucosamine diphosphorylase (UAGDP), EC 2.7.7.23
   N-Acetyl-D-glucosamine 1-phosphate + H+ + UTP -> Diphosphate + UDP-N-acetyl-D-glucosamine  (cytosol)
   Genes: WP_057952765.1

98. UDP-N-acetylglucosamine 1-carboxyvinyltransferase (UAGCVT), EC 2.5.1.7
   Phosphoenolpyruvate + UDP-N-acetyl-D-glucosamine -> Phosphate + UDP-N-acetyl-3-O-(1-carboxyvinyl)-D-glucosamine  (cytosol)
   Genes: WP_057954280.1

99. UDP-N-acetylenolpyruvoylglucosamine reductase (UAPGR), EC 1.3.1.98
   H+ + Nicotinamide adenine dinucleotide phosphate - reduced + UDP-N-acetyl-3-O-(1-carboxyvinyl)-D-glucosamine -> Nicotinamide adenine dinucleotide phosphate + UDP-N-acetylmuramate  (cytosol)
   Genes: WP_057951866.1

100. UDP-N-acetylmuramoyl-L-alanine synthetase (UAMAS), EC 6.3.2.8
   L-Alanine + ATP + UDP-N-acetylmuramate -> ADP + H+ + Phosphate + UDP-N-acetylmuramoyl-L-alanine  (cytosol)
   Genes: WP_057952648.1 or WP_057953671.1

101. UDP-N-acetylmuramoyl-L-alanyl-D-glutamate synthetase (UAMAGS), EC 6.3.2.9
   ATP + D-Glutamate + UDP-N-acetylmuramoyl-L-alanine -> ADP + H+ + Phosphate + UDP-N-acetylmuramoyl-L-alanyl-D-glutamate  (cytosol)
   Genes: WP_057952646.1

102. UDP-N-acetylmuramoyl-L-alanyl-D-glutamyl-meso-2,6-diaminopimelate synthetase (UAAGDS), EC 6.3.2.13
   Meso-2,6-Diaminoheptanedioate + ATP + UDP-N-acetylmuramoyl-L-alanyl-D-glutamate -> ADP + H+ + Phosphate + UDP-N-acetylmuramoyl-L-alanyl-D-gamma-glutamyl-meso-2,6-diaminopimelate  (cytosol)
   Genes: WP_057952644.1

103. Alpha-D-glucose cytidylyltransferase (G1PCTYT), EC 2.7.7.33
   CTP + D-Glucose 1-phosphate + H+ <-> Diphosphate + CDP-glucose  (cytosol)
   Genes: WP_057953186.1

104. CDP glucose 4 6 dehydratase (CDPGLC46DH), EC 4.2.1.45
   CDP-glucose -> H2O + CDP-4-dehydro-6-deoxy-D-glucose  (cytosol)

105. CDP 4 dehydro 6 deoxyglucose reductase (CDP4D6DGLCRx)
   H+ + Nicotinamide adenine dinucleotide - reduced + CDP-4-dehydro-6-deoxy-D-glucose -> H2O + Nicotinamide adenine dinucleotide + CDP-4-dehydro-3-6-dideoxy-D-glucose  (cytosol)

106. CDP abequose synthase (CDPABEQS)
   H+ + Nicotinamide adenine dinucleotide - reduced + CDP-4-dehydro-3-6-dideoxy-D-glucose -> Nicotinamide adenine dinucleotide + CDP-abequose  (cytosol)

107. Abequosyl transferase (UDCPAT)
   CDP-abequose + Undecaprenyl diphosphate galactose-rhamnose-mannose -> CDP + H+ + Undecaprenyl diphosphate galactose-rhamnose-mannose-abequose  (cytosol)

108. O-antigen Acetyl-Transferase (OACT)
   Acetyl-CoA + Undecaprenyl diphosphate galactose-rhamnose-mannose-abequose -> Coenzyme A + Undecaprenyl diphosphate galactose-rhamnose-mannose-abequose-acetyl  (cytosol)

109. Glucose-1-phosphate thymidylyltransferase (G1PTT), EC 2.7.7.24
   DTTP + D-Glucose 1-phosphate + H+ -> DTDPglucose + Diphosphate  (cytosol)
   Genes: WP_057952568.1 or WP_057953186.1

110. DTDPglucose 4,6-dehydratase (TDPGDH), EC 4.2.1.46
   DTDPglucose -> DTDP-4-dehydro-6-deoxy-D-glucose + H2O  (cytosol)
   Genes: WP_057951797.1 or WP_057952922.1

111. DTDP-4-dehydrorhamnose 3,5-epimerase (TDPDRE), EC 5.1.3.13
   DTDP-4-dehydro-6-deoxy-D-glucose -> DTDP-4-dehydro-6-deoxy-L-mannose  (cytosol)
   Genes: WP_057952567.1 or WP_057953189.1

112. DTDP-4-dehydrorhamnose reductase (TDPDRR), EC 1.1.1.133
   DTDP-4-dehydro-6-deoxy-L-mannose + H+ + Nicotinamide adenine dinucleotide phosphate - reduced -> DTDP-L-rhamnose + Nicotinamide adenine dinucleotide phosphate  (cytosol)
   Genes: WP_057952566.1 or WP_057953502.1

113. Rhamnosyl transferase (UDCPRT)
   DTDP-L-rhamnose + Undecaprenyl diphosphate galactose -> DTDP + H+ + Undecaprenyl diphosphate galactose-rhamnose  (cytosol)

114. Mannosyl transferase (UDCPMT)
   GDP-D-mannose + Undecaprenyl diphosphate galactose-rhamnose -> GDP + H+ + Undecaprenyl diphosphate galactose-rhamnose-mannose  (cytosol)

115. UTP-glucose-1-phosphate uridylyltransferase (irreversible) (GALUi), EC 2.7.7.9
   D-Glucose 1-phosphate + H+ + UTP -> Diphosphate + UDPglucose  (cytosol)

116. UDPglucose 6-dehydrogenase (UDPGD), EC 1.1.1.22
   H2O + 2 Nicotinamide adenine dinucleotide + UDPglucose -> 3 H+ + 2 Nicotinamide adenine dinucleotide - reduced + UDP-D-glucuronate  (cytosol)
   Genes: WP_057953908.1

117. Glutamine-fructose-6-phosphate transaminase (GF6PTA), EC 2.6.1.16
   D-Fructose 6-phosphate + L-Glutamine -> D-Glucosamine 6-phosphate + L-Glutamate  (cytosol)
   Genes: WP_057953416.1

118. Phosphoglucosamine mutase (PGAMT), EC 5.4.2.10
   D-Glucosamine 1-phosphate <-> D-Glucosamine 6-phosphate  (cytosol)

119. Glutamate racemase (GLUR), EC 5.1.1.3
   D-Glutamate <-> L-Glutamate  (cytosol)
   Genes: WP_057953934.1

120. Mannose-1-phosphate guanylyltransferase (GDP) (MAN1PT2), EC 2.7.7.22
   GDP + H+ + D-Mannose 1-phosphate -> GDP-D-mannose + Phosphate  (cytosol)
   Genes: WP_057951804.1 or WP_057952712.1 or WP_057953484.1

121. GDP-mannose mannosyl hydrolase (GDPMNH)
   GDP-D-mannose + H2O -> GDP + H+ + D-Mannose  (cytosol)

122. Myo-inositol 1-phosphatase (MI1PP), EC 3.1.3.25
   H2O + 1D-myo-Inositol 1-phosphate -> Myo-Inositol + Phosphate  (cytosol)
   Genes: WP_057954124.1

123. Undecaprenyl-diphosphatase (UDCPDP)
   H2O + Undecaprenyl diphosphate -> H+ + Phosphate + Undecaprenyl phosphate  (cytosol)
   Genes: WP_057952875.1 or WP_057953020.1

124. Undecaprenol-phosphate galactosephosphotransferase (UDCPGT)
   2 H+ + Undecaprenyl phosphate + UDPgalactose -> UMP + Undecaprenyl diphosphate galactose  (cytosol)

125. Undecaprenyl phosphate 4-amino-4-deoxy L-arabinose synthase (UPLA4NT)
   Undecaprenyl phosphate + Uridine 5''-diphospho-{beta}-4-deoxy-4-amino-L-arabinose -> Undecaprenyl phosphate-4-amino-4-deoxy-L-arabinose + UDP  (cytosol)
   Genes: WP_057952136.1 or WP_057952493.1

126. Undecaprenyl-diphosphatase (periplasm) (UDCPDPex)
   H2O + Undecaprenyl diphosphate -> H+ + Phosphate + Undecaprenyl phosphate  (extracellular space)
   Genes: WP_057953020.1